Organism: Vairimorpha ceranae. Proteins placed by automatic annotation (unreviewed entries).

Sub-pathway: isopentenyl diphosphate from (R)-mevalonate
Step 3 of 3: diphosphomevalonate decarboxylase (EC 4.1.1.33). Genes: AAJ76_3000106592 (A0A0F9ZGR1)
  (R)-5-diphosphomevalonate + ATP = isopentenyl diphosphate + ADP + CO2 + phosphate [RHEA:23732]

Not placed at a step:
Other members. Genes: AAJ76_2200053210 (A0A0F9WR90)

Pathway: isopentenyl diphosphate biosynthesis via mevalonate pathway (isoprenoid biosynthesis) in Vairimorpha ceranae.
